Pathway: Cell cycle - Equus caballus (horse)
KEGG pathway ecb04110
Organism: Equus caballus (horse) (Eukaryotes > Animals > Mammals > Perissodactyla)
Genes are placed on KEGG's reference pathway by orthology. The organism may not use every step.
Class: Cellular Processes > Cell growth and death

Mitotic cell cycle progression is accomplished through a reproducible sequence of events, DNA replication (S phase) and mitosis (M phase) separated temporally by gaps known as G1 and G2 phases. Cyclin-dependent kinases (CDKs) are key regulatory enzymes, each consisting of a catalytic CDK subunit and an activating cyclin subunit. CDKs regulate the cell's progression through the phases of the cell cycle by modulating the activity of key substrates. Downstream targets of CDKs include transcription factor E2F and its regulator Rb. Precise activation and inactivation of CDKs at specific points in the cell cycle are required for orderly cell division. Cyclin-CDK inhibitors (CKIs), such as p16Ink4a, p15Ink4b, p27Kip1, and p21Cip1, are involved in the negative regulation of CDK activities, thus providing a pathway through which the cell cycle is negatively regulated. Eukaryotic cells respond to DNA damage by activating signaling pathways that promote cell cycle arrest and DNA repair. In response to DNA damage, the checkpoint kinase ATM phosphorylates and activates Chk2, which in turn directly phosphorylates and activates p53 tumor suppressor protein. p53 and its transcriptional targets play an important role in both G1 and G2 checkpoints. ATR-Chk1-mediated protein degradation of Cdc25A protein phosphatase is also a mechanism conferring intra-S-phase checkpoint activation.

## Interactions and regulation (reference wiring, genes placed by orthology)
* Key: -> activation, -| inhibition, => induced expression, =| repressed expression, --- binding, -+- dissociation, ..> indirect effect, -/- lost interaction, ... state change.
* GSK3B -| CCND1/CCND2/CCND3 (phosphorylation)
* the complex of RBL1 + E2F4/E2F5 + TFDP1/TFDP2 =| MYC
* MYC -| ZBTB17
* ZBTB17 => CDKN2B
* CDKN2B -| the complex of CDK4/CDK6 + CCND1/CCND2/CCND3
* the complex of CDK4/CDK6 + CCND1/CCND2/CCND3 -| RBL1/RBL2; RB1 (phosphorylation)
* RBL1/RBL2 -+- the complex of TFDP1/TFDP2 + E2F4/E2F5
* RB1 -+- the complex of TFDP1/TFDP2 + E2F1/E2F2/E2F3
* the complex of TFDP1/TFDP2 + E2F1/E2F2/E2F3 => CCNE1/CCNE2
* the complex of SMAD4 + SMAD2/SMAD3 => CDKN2B; CDKN1A
* the complex of SMAD4 + SMAD2/SMAD3 =| MYC
* CDKN1A -| the complex of CDK4/CDK6 + CCND1/CCND2/CCND3; the complex of CDK2 + CCNE1/CCNE2; the complex of CDK2 + CCNA2/CCNA1
* the complex of CDK2 + CCNE1/CCNE2 -| CDKN1B/CDKN1C; RB1 (phosphorylation)
* CDKN1B/CDKN1C --- the complex of CDK4/CDK6 + CCND1/CCND2/CCND3
* CDKN1B/CDKN1C -| the complex of CDK2 + CCNA2/CCNA1
* the complex of CDK2 + CCNA2/CCNA1 -| CDC6; RB1; E2F1/E2F2/E2F3; FZR1 (phosphorylation)
* TGFB1 group (TGFB1, TGFB2, TGFB3, 111771316 [TGFB2]) -> SMAD2/SMAD3 (indirect effect)
* the complex of SKP1/CUL1/RBX1 + SKP2 -| CDKN1B/CDKN1C; CDKN1A (ubiquitination)
* 100146270 [CDKN2A] -| MDM2
* MDM2 -| RB1; TP53
* TP53 => CDKN1A; GADD45G/GADD45B/GADD45A; SFN
* GADD45G/GADD45B/GADD45A -> PCNA
* GADD45G/GADD45B/GADD45A -| CCNB1/CCNB2/CCNB3
* PCNA -| the complex of CDK4/CDK6 + CCND1/CCND2/CCND3
* SFN -| CCNB1/CCNB2/CCNB3
* EP300/CREBBP -> TP53
* PRKDC -> TP53 (phosphorylation)
* ATM/ATR -> TP53; CHEK1/CHEK2 (phosphorylation)
* CHEK1/CHEK2 -> TP53 (phosphorylation)
* CHEK1/CHEK2 -| CDC25A; CDC25B/CDC25C (phosphorylation)
* CDC25A -> CDK4/CDK6; CDK2; CDK1 (dephosphorylation)
* CDC25B/CDC25C -> CDK1 (dephosphorylation)
* TTK -> MAD1L1 (phosphorylation)
* MAD1L1 -> MAD2L1/MAD2L2
* 100146270 [CDKN2A] -| the complex of CDK4/CDK6 + CCND1/CCND2/CCND3
* CDKN2C -| the complex of CDK4/CDK6 + CCND1/CCND2/CCND3
* CDKN2D -| the complex of CDK4/CDK6 + CCND1/CCND2/CCND3
* BUB1 --- BUB3
* YWHAZ group (YWHAZ, YWHAB, YWHAQ, YWHAE, YWHAG, YWHAH) --- CDC25B/CDC25C
* the complex of BUB1B + MAD2L1/MAD2L2 + BUB3 -| ANAPC1 group (ANAPC1, ANAPC2, CDC27, ANAPC4, ANAPC5, CDC16, ANAPC7, CDC23, ANAPC10, ANAPC11, CDC26, ANAPC13, ANAPC15, ANAPC16, 111767487 [APC1], 111768045 [APC1])
* the complex of CDC20 + ANAPC1 group -| PTTG1 (ubiquitination)
* the complex of CDC20 + ANAPC1 group -> the complex of FZR1 + ANAPC1 group (indirect effect)
* PTTG1 -| ESPL1
* ESPL1 -| the complex of SMC3 + STAG2/STAG1 + RAD21 + SMC1B/SMC1A
* the complex of FZR1 + ANAPC1 group -| PLK1 (ubiquitination)
* PLK1 -> CDC25B/CDC25C (phosphorylation)
* PLK1 -| PKMYT1 (phosphorylation)
* PKMYT1 -| CDK1 (phosphorylation)
* the complex of CDK7 + CCNH -> CDK1; CDK2 (phosphorylation)
* the complex of CDK1 + CCNA2/CCNA1 phosphorylates RB1
* the complex of CDK1 + CCNB1/CCNB2/CCNB3 -> PLK1 (phosphorylation)
* the complex of SKP1/CUL1/RBX1 + SKP2 -| the complex of CDK2 + CCNE1/CCNE2 (ubiquitination)
* ABL1 --- RB1
* HDAC1/HDAC2 --- RB1
* WEE2/WEE1 -| CDK1 (phosphorylation)
* the complex of FBXO5 + ANAPC1 group -| FZR1
* CDC14A/CDC14B -> the complex of FZR1 + ANAPC1 group (dephosphorylation)
* TP53 =| CDKN1A
* CDKN1A -| FBXO5 (indirect effect)

## Genes
* SMAD2 (100033843): mothers against decapentaplegic homolog 2 isoform X1 [K04500]
* SMAD3 (100033845): mothers against decapentaplegic homolog 3 isoform X1 [K23605]
* SMAD4 (100033846): mothers against decapentaplegic homolog 4 [K04501]
* TGFB1 (100033900): transforming growth factor beta-1 precursor [K13375]
* CDKN2B (100034122): cyclin-dependent kinase 4 inhibitor B [K04685]
* ORC6 (100049841): origin recognition complex subunit 6 [K02608]
* CDK7 (100049964): cyclin-dependent kinase 7 isoform X1 [K02202; EC 2.7.11.22, 2.7.11.23]
* CCNB1 (100050093): G2/mitotic-specific cyclin-B1 [K05868]
* BUB3 (100050269): mitotic checkpoint protein BUB3 isoform X2 [K02180]
* DBF4 (100050313): protein DBF4 homolog A isoform X3 [K06629]
* TGFB2 (100050377): transforming growth factor beta-2 isoform X2 [K13376]
* ZBTB17 (100050436): zinc finger and BTB domain-containing protein 17 isoform X2 [K10500]
* PPP2R5B (100050735): serine/threonine-protein phosphatase 2A 56 kDa regulatory subunit beta isoform isoform X1 [K11584]
* CDC45 (100050871): cell division control protein 45 homolog isoform X2 [K06628]
* CDCA5 (100050887): sororin isoform X10 [K17390]
* CDK4 (100051005): cyclin-dependent kinase 4 isoform X2 [K02089; EC 2.7.11.22]
* MAD2L2 (100051122): mitotic spindle assembly checkpoint protein MAD2B isoform X1 [K13728]
* CDT1 (100051139): DNA replication factor Cdt1 isoform X1 [K10727]
* CCND2 (100051150): G1/S-specific cyclin-D2 [K10151]
* CDKN2C (100051195): cyclin-dependent kinase 4 inhibitor C [K06622]
* CUL1 (100051217): cullin-1 [K03347]
* NDC80 (100051228): kinetochore protein NDC80 homolog [K11547]
* MCM4 (100051303): DNA replication licensing factor MCM4 [K02212; EC 5.6.2.3]
* TFDP2 (100051405): transcription factor Dp-2 isoform X8 [K09392]
* TGFB3 (100051765): transforming growth factor beta-3 [K13377]
* CDK2 (100051790): cyclin-dependent kinase 2 isoform X2 [K02206; EC 2.7.11.22]
* ANAPC1 (100051869): anaphase-promoting complex subunit 1 isoform X1 [K03348]
* SGO1 (100051935): shugoshin 1 isoform X2 [K11580]
* PPP2R5E (100051948): serine/threonine-protein phosphatase 2A 56 kDa regulatory subunit epsilon isoform isoform X1 [K11584]
* PCNA (100052065): proliferating cell nuclear antigen [K04802]
* MDM2 (100052084): E3 ubiquitin-protein ligase Mdm2 isoform X1 [K06643; EC 2.3.2.27]
* E2F3 (100052248): transcription factor E2F3 isoform X1 [K06620]
* HDAC8 (100052401): histone deacetylase 8 isoform X1 [K11405; EC 3.5.1.98]
* CDC25B (100052425): M-phase inducer phosphatase 2 [K05866; EC 3.1.3.48]
* SMC1B (100052492): structural maintenance of chromosomes protein 1B isoform X1 [K06636]
* WAPL (100052524): wings apart-like protein homolog isoform X1 [K25163]
* ANAPC13 (100053101): anaphase-promoting complex subunit 13 [K12456]
* E2F4 (100053119): transcription factor E2F4 isoform X1 [K04682]
* CDC26 (100053266): anaphase-promoting complex subunit CDC26 isoform X1 [K03359]
* CDC20 (100053348): cell division cycle protein 20 homolog [K03363]
* NIPBL (100053547): nipped-B-like protein isoform X1 [K06672]
* MCM2 (100053690): DNA replication licensing factor MCM2 [K02540; EC 5.6.2.3]
* SKP2 (100053697): S-phase kinase-associated protein 2 isoform X1 [K03875]
* CCNE1 (100053882): G1/S-specific cyclin-E1 [K06626]
* MCM5 (100054340): DNA replication licensing factor MCM5 [K02209; EC 5.6.2.3]
* CCNB2 (100054413): G2/mitotic-specific cyclin-B2 [K21770]
* PPP2R5A (100054440): serine/threonine-protein phosphatase 2A 56 kDa regulatory subunit alpha isoform [K11584]
* CDC27 (100054552): cell division cycle protein 27 homolog isoform X6 [K03350]
* PPP2R5D (100054880): serine/threonine-protein phosphatase 2A 56 kDa regulatory subunit delta isoform [K11584]
* PPP2R5C (100054977): serine/threonine-protein phosphatase 2A 56 kDa regulatory subunit gamma isoform isoform X6 [K11584]
* GADD45G (100054996): growth arrest and DNA damage-inducible protein GADD45 gamma [K04402]
* STAG2 (100055046): cohesin subunit SA-2 isoform X1 [K06671]
* ANAPC11 (100055053): anaphase-promoting complex subunit 11 [K03358]
* CCNE2 (100055302): G1/S-specific cyclin-E2 isoform X1 [K06626]
* MAD2L1BP (100055413): MAD2L1-binding protein isoform X1 [K26093]
* MCM6 (100055572): DNA replication licensing factor MCM6 isoform X1 [K02542; EC 5.6.2.3]
* RBX1 (100055581): E3 ubiquitin-protein ligase RBX1 isoform X1 [K03868; EC 2.3.2.32]
* EP300 (100055626): histone acetyltransferase p300 isoform X2 [K04498; EC 2.3.1.48]
* CDC14A (100055766): dual specificity protein phosphatase CDC14A isoform X6 [K06639; EC 3.1.3.16, 3.1.3.48]
* ORC4 (100055921): origin recognition complex subunit 4 isoform X2 [K02606]
* YWHAZ (100056060): 14-3-3 protein zeta/delta [K16197]
* YWHAB (100056084): 14-3-3 protein beta/alpha [K16197]
* E2F5 (100056139): LOW QUALITY PROTEIN: transcription factor E2F5 [K04682]
* RB1 (100057080): retinoblastoma-associated protein isoform X1 [K06618]
* SFN (100057082): 14-3-3 protein sigma [K06644]
* YWHAQ (100057123): 14-3-3 protein theta [K16197]
* DDX11 (100057138): ATP-dependent DNA helicase DDX11 isoform X1 [K11273; EC 5.6.2.7]
* MTBP (100057261): mdm2-binding protein isoform X2 [K26116]
* CDKN2D (100057750): cyclin-dependent kinase 4 inhibitor D [K06623]
* E2F2 (100057866): transcription factor E2F2 isoform X2 [K09389]
* TRIP13 (100057897): pachytene checkpoint protein 2 homolog [K22399]
* ANAPC7 (100058376): anaphase-promoting complex subunit 7 isoform X1 [K03354]
* ANAPC5 (100058548): anaphase-promoting complex subunit 5 [K03352]
* ORC5 (100058743): origin recognition complex subunit 5 isoform X6 [K02607]
* MAD1L1 (100058904): mitotic spindle assembly checkpoint protein MAD1 isoform X1 [K06679]
* CHEK2 (100059288): serine/threonine-protein kinase Chk2 isoform X1 [K06641; EC 2.7.11.1]
* SMC3 (100059335): structural maintenance of chromosomes protein 3 [K06669]
* PTTG1 (100059640): securin isoform X1 [K06635]
* YWHAG (100059731): 14-3-3 protein gamma [K16198]
* ANAPC2 (100059767): anaphase-promoting complex subunit 2 [K03349]
* GADD45B (100059768): growth arrest and DNA damage-inducible protein GADD45 beta [K04402]
* YWHAE (100059962): 14-3-3 protein epsilon isoform X1 [K06630]
* RBL2 (100060431): retinoblastoma-like protein 2 isoform X2 [K16332]
* CDC7 (100060468): cell division cycle 7-related protein kinase isoform X1 [K02214; EC 2.7.11.1]
* ESCO1 (100060473): N-acetyltransferase ESCO1 isoform X1 [K11268; EC 2.3.1.-]
* ESCO2 (100060754): N-acetyltransferase ESCO2 isoform X1 [K11268; EC 2.3.1.-]
* GSK3B (100061033): glycogen synthase kinase-3 beta isoform X6 [K03083; EC 2.7.11.26]
* FZR1 (100061287): fizzy-related protein homolog isoform X1 [K03364]
* CDK6 (100061625): cyclin-dependent kinase 6 isoform X1 [K02091; EC 2.7.11.22]
* SMC1A (100061736): structural maintenance of chromosomes protein 1A isoform X1 [K06636]
* ATM (100061765): serine-protein kinase ATM [K04728; EC 2.7.11.1]
* ORC1 (100061980): origin recognition complex subunit 1 [K02603]
* TP53 (100062044): cellular tumor antigen p53 [K04451]
* PPP2CB (100062224): serine/threonine-protein phosphatase 2A catalytic subunit beta isoform [K04382; EC 3.1.3.16]
* PDS5B (100062249): sister chromatid cohesion protein PDS5 homolog B isoform X1 [K11267]
* CDC25C (100062352): M-phase inducer phosphatase 3 isoform X3 [K05867; EC 3.1.3.48]
* CDC14B (100062379): dual specificity protein phosphatase CDC14B isoform X1 [K06639; EC 3.1.3.16, 3.1.3.48]
* ATR (100062529): serine/threonine-protein kinase ATR isoform X1 [K06640; EC 2.7.11.1]
* PPP2R1A (100062627): serine/threonine-protein phosphatase 2A 65 kDa regulatory subunit A alpha isoform [K03456]
* FBXO5 (100062649): F-box only protein 5 isoform X1 [K10292]
* ANAPC10 (100062837): anaphase-promoting complex subunit 10 isoform X1 [K03357]
* YWHAH (100062878): 14-3-3 protein eta [K16198]
* SKP1 (100062946): S-phase kinase-associated protein 1 [K03094]
* CCNB3 (100063155): G2/mitotic-specific cyclin-B3 [K21771]
* ESPL1 (100063779): separin [K02365; EC 3.4.22.49]
* PDS5A (100063999): sister chromatid cohesion protein PDS5 homolog A isoform X4 [K11267]
* CDKN1A (100064022): cyclin-dependent kinase inhibitor 1 [K06625]
* BUB1 (100064049): mitotic checkpoint serine/threonine-protein kinase BUB1 [K02178; EC 2.7.11.1]
* CDC25A (100064223): M-phase inducer phosphatase 1 [K06645; EC 3.1.3.48]
* CHEK1 (100064353): serine/threonine-protein kinase Chk1 [K02216; EC 2.7.11.1]
* DBF4B (100064370): protein DBF4 homolog B isoform X2 [K06629]
* CCNH (100065185): cyclin-H isoform X1 [K06634]
* RAD21 (100065497): double-strand-break repair protein rad21 homolog isoform X1 [K06670]
* WEE2 (100065530): wee1-like protein kinase 2 [K06632; EC 2.7.11.1]
* ORC3 (100065661): origin recognition complex subunit 3 isoform X1 [K02605]
* STAG1 (100066027): cohesin subunit SA-1 isoform X1 [K06671]
* ANAPC15 (100066106): anaphase-promoting complex subunit 15 isoform X2 [K25228]
* CCND3 (100066590): G1/S-specific cyclin-D3 isoform X3 [K10152]
* ANAPC4 (100067388): anaphase-promoting complex subunit 4 isoform X1 [K03351]
* CDC6 (100067788): cell division control protein 6 homolog isoform X1 [K02213]
* ORC2 (100067880): origin recognition complex subunit 2 [K02604]
* MYC (100068097): myc proto-oncogene protein [K04377]
* PLK1 (100068388): serine/threonine-protein kinase PLK1 [K06631; EC 2.7.11.21]
* MCM7 (100068673): DNA replication licensing factor MCM7 isoform X1 [K02210; EC 5.6.2.3]
* PKMYT1 (100068871): membrane-associated tyrosine- and threonine-specific cdc2-inhibitory kinase isoform X1 [K06633; EC 2.7.11.1]
* MCM3 (100069108): DNA replication licensing factor MCM3 [K02541; EC 5.6.2.3]
* TFDP1 (100069163): transcription factor Dp-1 [K04683]
* E2F1 (100069192): transcription factor E2F1 [K17454]
* CDC16 (100069285): cell division cycle protein 16 homolog isoform X1 [K03353]
* TTK (100069586): dual specificity protein kinase TTK isoform X3 [K08866; EC 2.7.12.1]
* CREBBP (100069613): CREB-binding protein isoform X1 [K04498; EC 2.3.1.48]
* TICRR (100069681): treslin [K26117]
* MAU2 (100069690): MAU2 chromatid cohesion factor homolog isoform X1 [K11266]
* ABL1 (100069715): tyrosine-protein kinase ABL1 isoform X1 [K06619; EC 2.7.10.2]
* RBL1 (100069786): retinoblastoma-like protein 1 isoform X1 [K04681]
* HDAC1 (100070281): histone deacetylase 1 [K06067; EC 3.5.1.98]
* PPP2R1B (100070408): serine/threonine-protein phosphatase 2A 65 kDa regulatory subunit A beta isoform isoform X1 [K03456]
* WEE1 (100071182): wee1-like protein kinase [K06632; EC 2.7.11.1]
* KNL1 (100071354): kinetochore scaffold 1 isoform X1 [K11542]
* CCNA2 (100072219): cyclin-A2 [K06627]
* CDK1 (100072299): cyclin-dependent kinase 1 [K02087; EC 2.7.11.22, 2.7.11.23]
* MAD2L1 (100072353): mitotic spindle assembly checkpoint protein MAD2A isoform X1 [K02537]
* HDAC2 (100072578): histone deacetylase 2 [K06067; EC 3.5.1.98]
* CDC23 (100072599): cell division cycle protein 23 homolog [K03355]
* ATRX (100072678): transcriptional regulator ATRX isoform X3 [K10779]
* ANAPC16 (100072806): anaphase-promoting complex subunit 16 isoform X2 [K25229]
* AURKB (100073050): aurora kinase B isoform X1 [K11479; EC 2.7.11.1]
* 100146270: cyclin-dependent kinase inhibitor 2A [K06621]
* CCNA1 (100147188): cyclin-A1 [K06627]
* BUB1B (100629735): mitotic checkpoint serine/threonine-protein kinase BUB1 beta isoform X1 [K06637; EC 2.7.11.1]
* CDKN1C (100630277): cyclin-dependent kinase inhibitor 1C isoform X1 [K09993]
* GADD45A (100630299): growth arrest and DNA damage-inducible protein GADD45 alpha [K04402]
* CCND1 (102149114): G1/S-specific cyclin-D1 [K04503]
* 111767487: anaphase-promoting complex subunit 1 isoform X1 [K03348]
* 111768045: anaphase-promoting complex subunit 1 isoform X1 [K03348]
* 111771316: transforming growth factor beta-2-like isoform X1 [K13376]
* CDKN1B (111773925): cyclin-dependent kinase inhibitor 1B [K06624]
* PRKDC (791233): DNA-dependent protein kinase catalytic subunit [K06642; EC 2.7.11.1]

## Related pathways
* DNA replication; MAPK signaling pathway; Ubiquitin mediated proteolysis; Apoptosis

## References
* Matsuoka S et al. D-type cyclin-binding regions of proliferating cell nuclear antigen. J Biol Chem 269:11030-6 (1994) PMID:7908906
* Welch PJ and Wang JY. A C-terminal protein-binding domain in the retinoblastoma protein regulates nuclear c-Abl tyrosine kinase in the cell cycle. Cell 75:779-90 (1993) PMID:8242749
* Macaluso M et al. Rb family proteins as modulators of gene expression and new aspects regarding the interaction with chromatin remodeling enzymes. Oncogene 25:5263-7 (2006) doi:10.1038/sj.onc.1209680
* Cobrinik D. Pocket proteins and cell cycle control. Oncogene 24:2796-809 (2005) doi:10.1038/sj.onc.1208619
* Boutros R et al. CDC25 phosphatases in cancer cells: key players? Good targets? Nat Rev Cancer 7:495-507 (2007) doi:10.1038/nrc2169
* Diehl JA et al. Glycogen synthase kinase-3beta regulates cyclin D1 proteolysis and subcellular localization. Genes Dev 12:3499-511 (1998) PMID:9832503
* Klein EA and Assoian RK. Transcriptional regulation of the cyclin D1 gene at a glance. J Cell Sci 121:3853-7 (2008) doi:10.1242/jcs.039131
* Sherr CJ and Roberts JM. CDK inhibitors: positive and negative regulators of G1-phase progression. Genes Dev 13:1501-12 (1999) doi:10.1101/gad.13.12.1501
* Shi Y and Massague J. Mechanisms of TGF-beta signaling from cell membrane to the nucleus. Cell 113:685-700 (2003) doi:10.1016/S0092-8674(03)00432-X
* Kamura T et al. Degradation of p57Kip2 mediated by SCFSkp2-dependent ubiquitylation. Proc Natl Acad Sci U S A 100:10231-6 (2003) doi:10.1073/pnas.1831009100
* Bond M et al. Biphasic effect of p21Cip1 on smooth muscle cell proliferation: role of PI 3-kinase and Skp2-mediated degradation. Cardiovasc Res 69:198-206 (2006) doi:10.1016/j.cardiores.2005.08.020
* Harris SL and Levine AJ. The p53 pathway: positive and negative feedback loops. Oncogene 24:2899-908 (2005) doi:10.1038/sj.onc.1208615
* Vogelstein B et al. Surfing the p53 network. Nature 408:307-10 (2000) doi:10.1038/35042675
* Smith ML et al. Interaction of the p53-regulated protein Gadd45 with proliferating cell nuclear antigen. Science 266:1376-80 (1994) PMID:7973727
* Petersen BO et al. Phosphorylation of mammalian CDC6 by cyclin A/CDK2 regulates its subcellular localization. EMBO J 18:396-410 (1999) PMID:9889196
* Sheu YJ and Stillman B. Cdc7-Dbf4 phosphorylates MCM proteins via a docking site-mediated mechanism to promote S phase progression. Mol Cell 24:101-13 (2006) doi:10.1016/j.molcel.2006.07.033
* Martinez AM et al. Dual phosphorylation of the T-loop in cdk7: its role in controlling cyclin H binding and CAK activity. EMBO J 16:343-54 (1997) PMID:9029154
* Lolli G and Johnson LN. CAK-Cyclin-dependent Activating Kinase: a key kinase in cell cycle control and a target for drugs? Cell Cycle 4:572-7 (2005) doi:10.4161/cc.4.4.1607
* Musacchio A and Salmon ED. The spindle-assembly checkpoint in space and time. Nat Rev Mol Cell Biol 8:379-93 (2007) doi:10.1038/nrm2163
* Uhlmann F. Chromosome cohesion and separation: from men and molecules. Curr Biol 13:R104-14 (2003) doi:10.1016/S0960-9822(03)00039-3
* Stegmeier F and Amon A. Closing mitosis: the functions of the Cdc14 phosphatase and its regulation. Annu Rev Genet 38:203-32 (2004) doi:10.1146/annurev.genet.38.072902.093051
* Moustakas A and Kardassis D. Regulation of the human p21/WAF1/Cip1 promoter in hepatic cells by functional interactions between Sp1 and Smad family members. Proc Natl Acad Sci U S A 95:6733-8 (1998) PMID:9618481
* de Boer HR et al. Controlling the response to DNA damage by the APC/C-Cdh1. Cell Mol Life Sci 73:949-60 (2016) doi:10.1007/s00018-015-2096-7
* Qiao X et al. APC/C-Cdh1: from cell cycle to cellular differentiation and genomic integrity. Cell Cycle 9:3904-12 (2010) doi:10.4161/cc.9.19.13585
